Complex: Predicted complex ALKBH5-C19orf47-CCDC9B-KIF1C and others
Organism: Homo sapiens
Complex Portal accession: CPX-20773

Components:
KIF1C (Kinesin-like protein KIF1C, UniProt O43896)
SARNP (SAP domain-containing ribonucleoprotein, UniProt P82979)
THOC5 (THO complex subunit 5, UniProt Q13769)
THOC7 (THO complex subunit 7, UniProt Q6I9Y2)
ALKBH5 (RNA demethylase ALKBH5, UniProt Q6P6C2)
CCDC9B (Coiled-coil domain-containing protein 9B, UniProt Q6ZUT6)
C19orf47 (Uncharacterized protein C19orf47, UniProt Q8N9M1)
THOC1 (THO complex subunit 1, UniProt Q96FV9)
RBM27 (RNA-binding protein 27, UniProt Q9P2N5)

hu.MAP: huMAP3_08111.1
Evidence: machine learning method evidence used in automatic assertion (ECO:0008004)